Heme synthesis in Kurthia massiliensis JC30
Subsystem of AGORA2 Kurthia massiliensis JC30, a genome-scale metabolic model of Kurthia massiliensis JC30, version 2.01. It holds 10 reactions and 11 genes.
Reactions are grouped by the subsystem they have in other AGORA2 strains.

1. glutamate-1-semialdehyde aminotransferase, EC 5.4.3.8
   L-Glutamate 1-semialdehyde <=> 5-Amino-4-oxopentanoate  (cytoplasm)
   Genes: g.23348.CDS.1417

2. Porphobilinogen Synthase, EC 4.2.1.24
   2 5-Amino-4-oxopentanoate => 2 H2O + H+ + Porphobilinogen  (cytoplasm)
   Genes: g.23348.CDS.1287

3. Hydroxymethylbilane Synthase, EC 2.5.1.61, 4.3.1.8
   H2O + 4 Porphobilinogen => Hydroxymethylbilane + 4 Ammonium  (cytoplasm)
   Genes: g.23348.CDS.1545

4. Uroporphyrinogen-Iii Synthase, EC 4.2.1.75
   Hydroxymethylbilane => H2O + Uroporphyrinogen III  (cytoplasm)
   Genes: g.23348.CDS.1687

5. Uroporphyrinogen Decarboxylase (Uroporphyrinogen Iii), EC 4.1.1.37
   4 H+ + Uroporphyrinogen III => 4 CO2 + Coproporphyrinogen III  (cytoplasm)
   Genes: g.23348.CDS.2452

6. Coproporphyrinogen Oxidase (O2 Required), EC 1.3.3.3
   Coproporphyrinogen III + 2 H+ + O2 => 2 CO2 + 2 H2O + Protoporphyrinogen IX  (cytoplasm)
   Genes: g.23348.CDS.1526

7. protoporphyrin hydrolase, EC 1.3.3.4
   3 O2 + 2 Protoporphyrinogen IX => 6 H2O + 2 Protoporphyrin  (cytoplasm)
   Genes: g.23348.CDS.2115 or g.23348.CDS.3115

8. Ferrochelatase, Cytosol
   Fe2+ + Protoporphyrin => 2 H+ + Protoheme  (cytoplasm)
   Genes: g.23348.CDS.2830 or g.23348.CDS.1651

9. Heme O synthase, EC 2.5.1.-
   Farnesyl diphosphate + H2O + Protoheme => Heme O + Diphosphate  (cytoplasm)
   Genes: g.23348.CDS.681

10. uroporphyrinogen decarboxylase (uroporphyrinogen I), EC 4.1.1.37
   UroporphyrinogenI + 4 H+ => 4 CO2 + Coproporphyrinogen I  (cytoplasm)
   Genes: g.23348.CDS.2452

Genes: g.23348.CDS.1526, g.23348.CDS.2830, g.23348.CDS.1651, g.23348.CDS.1417, g.23348.CDS.681, g.23348.CDS.1545, g.23348.CDS.1287, g.23348.CDS.2115, g.23348.CDS.3115, g.23348.CDS.1687, g.23348.CDS.2452